Organism: Brachypodium distachyon
Source: MapMan bin assignment (PLAZA 5.0)

Genes assigned to this bin (2):
- LOC100826944 (mediator of RNA polymerase II transcription subunit 33A)
- LOC100828721 (mediator of RNA polymerase II transcription subunit 33A)

MapMan bin: RNA biosynthesis > RNA polymerase II-dependent transcription > transcription co-activation > MEDIATOR complex > tail module > component MED5/MED24/MED33
Identifier: 15.3.4.4.3.3
Parent bin: RNA biosynthesis > RNA polymerase II-dependent transcription > transcription co-activation > MEDIATOR complex > tail module
